Organism: Urechidicola croceus LPB0138, genome GCF_001761325.1 (Bacteroidota); 2 of 11 orthologous groups of one pathway present.

- ThiE, Thiamine monophosphate synthase (COG0352; EC 2.5.1.3): LPB138_RS03275 (WP_070235878.1, 213 aa)
  (1) 2-[(2R,5Z)-2-carboxy-4-methylthiazol-5(2H)-ylidene]ethyl phosphate + 4-amino-2-methyl-5-(diphosphooxymethyl)pyrimidine + 2 H(+) = thiamine phosphate + CO2 + diphosphate. (2) 2-(2-carboxy-4-methylthiazol-5-yl)ethyl phosphate + 4-amino-2-methyl-5-(diphosphooxymethyl)pyrimidine + 2 H(+) = thiamine phosphate + CO2 + diphosphate. (3) 4-methyl-5-(2-phosphooxyethyl)-thiazole + 4-amino-2-methyl-5-(diphosphooxymethyl)pyrimidine + H(+) = thiamine phosphate + diphosphate
- ThiL, Thiamine monophosphate kinase (COG0611; EC 2.7.4.16): LPB138_RS11950 (WP_070237505.1, 349 aa)
  thiamine phosphate + ATP = thiamine diphosphate + ADP
Not found in this genome: ThiC (COG0422), ThiD (COG0351), ThiS (COG2104), ThiI (COG0301), ThiG (COG2022), ThiH (COG1060), ThiM (COG2145), ThiN (COG1564), ThiR (COG1992)

Pathway or system: Thiamine biosynthesis.
